Wybutosine-tRNA(Phe) biosynthesis in Bagarius yarrelli

Class: tRNA modification. Proteins placed by automatic annotation (unreviewed entries).

Member: tRNA 4-demethylwyosine synthase (AdoMet-dependent) (EC 4.1.3.44). Genes: Baya_11344 (A0A556UZY5)
  N(1)-methylguanosine(37) in tRNA(Phe) + pyruvate + S-adenosyl-L-methionine = 4-demethylwyosine(37) in tRNA(Phe) + 5'-deoxyadenosine + L-methionine + CO2 + H2O [RHEA:36347]
Member: tRNA(Phe) {7-[3-amino-3-(methoxycarbonyl)propyl]wyosine(37)-N}-methoxycarbonyltransferase (EC 2.3.1.231); tRNA(Phe) [7-(3-amino-3-carboxypropyl)wyosine(37)-O]-methyltransferase (EC 2.1.1.290). Genes: Baya_11132 (A0A556UZ44)
  7-[(3S)-(3-amino-3-methoxycarbonyl)propyl]wyosine(37) in tRNA(Phe) + S-adenosyl-L-methionine + CO2 = wybutosine(37) in tRNA(Phe) + S-adenosyl-L-homocysteine + 2 H(+) [RHEA:37119]
  7-[(3S)-3-amino-3-carboxypropyl]wyosine(37) in tRNA(Phe) + S-adenosyl-L-methionine = 7-[(3S)-(3-amino-3-methoxycarbonyl)propyl]wyosine(37) in tRNA(Phe) + S-adenosyl-L-homocysteine [RHEA:36903]
